A KEGG organism pathway
Organism: Chryseobacterium suipulveris (Prokaryotes > Bacteria > Bacteroidota > Chryseobacterium)
Derived from the reference map by orthology, which does not show that the pathway is active here.
Only part of this genome's gene assignments is listed here.

[Reactions]
- L-Glutamate <=> Ammonia + 2-Oxoglutarate. L-Glutamate + NADP+ + H2O <=> 2-Oxoglutarate + Ammonia + NADPH + H+ (R00248, EC 1.4.1.4). Catalysed by glutamate dehydrogenase (NADP+): gdhA (MTP09_14330).
- L-Glutamate => L-Glutamine. ATP + L-Glutamate + Ammonia <=> ADP + Orthophosphate + L-Glutamine (R00253, EC 6.3.1.2). Catalysed by glutamine synthetase: MTP09_00825.
- L-Glutamine => Ammonia + L-Glutamate. L-Glutamine + H2O <=> L-Glutamate + Ammonia (R00256, EC 6.3.5.5). Catalysed by carbamoyl-phosphate synthase large subunit: carB (MTP09_06945); carbamoyl-phosphate synthase small subunit: carA (MTP09_06935).
- L-Glutamine => Carbamoyl phosphate. 2 ATP + L-Glutamine + HCO3- + H2O <=> 2 ADP + Orthophosphate + L-Glutamate + Carbamoyl phosphate (R00575, EC 6.3.5.5). Catalysed by carbamoyl-phosphate synthase large subunit: carB; carbamoyl-phosphate synthase small subunit: carA.
- 2-Oxoglutaramate => 2-Oxoglutarate. 2-Oxoglutaramate + H2O <=> 2-Oxoglutarate + Ammonia (R00269, EC 3.5.1.3). Catalysed by omega-amidase: MTP09_01190.
- L-Glutamine => D-Glucosamine 6-phosphate. L-Glutamine + D-Fructose 6-phosphate <=> L-Glutamate + D-Glucosamine 6-phosphate (R00768, EC 2.6.1.16). Catalysed by glutamine---fructose-6-phosphate transaminase (isomerizing): glmS (MTP09_10465).
- L-Glutamine => 5-Phosphoribosylamine. 5-Phosphoribosylamine + Diphosphate + L-Glutamate <=> L-Glutamine + 5-Phospho-alpha-D-ribose 1-diphosphate + H2O (R01072, EC 2.4.2.14). Catalysed by amidophosphoribosyltransferase: purF (MTP09_05220).
- (S)-1-Pyrroline-5-carboxylate <=> L-Glutamate. (S)-1-Pyrroline-5-carboxylate + NAD+ + 2 H2O <=> L-Glutamate + NADH + H+ (R00707, EC 1.2.1.88). Catalysed by 1-pyrroline-5-carboxylate dehydrogenase: pruA (MTP09_13920).
- (S)-1-Pyrroline-5-carboxylate <=> L-Glutamate. (S)-1-Pyrroline-5-carboxylate + NADP+ + 2 H2O <=> L-Glutamate + NADPH + H+ (R00708, EC 1.2.1.88). Catalysed by 1-pyrroline-5-carboxylate dehydrogenase: pruA.
- Pyruvate => L-Alanine. L-Alanine + NAD+ + H2O <=> Pyruvate + Ammonia + NADH + H+ (R00396, EC 1.4.1.1). Catalysed by alanine dehydrogenase: MTP09_06960.
- 2-Oxosuccinamate => Oxaloacetate. 2-Oxosuccinamate + H2O <=> Oxaloacetate + Ammonia (R00348, EC 3.5.1.3). Catalysed by omega-amidase: MTP09_01190.
- L-Aspartate <=> Oxaloacetate. L-Aspartate + 2-Oxoglutarate <=> Oxaloacetate + L-Glutamate (R00355, EC 2.6.1.1). Catalysed by aspartate aminotransferase: MTP09_07715, MTP09_08125, MTP09_11800.
- L-Aspartate => Oxaloacetate. L-Aspartate + H2O + Oxygen <=> Oxaloacetate + Ammonia + Hydrogen peroxide (R00357, EC 1.4.3.16). Catalysed by L-aspartate oxidase: nadB (MTP09_00550).
- L-Asparagine => L-Aspartate. L-Asparagine + H2O <=> L-Aspartate + Ammonia (R00485, EC 3.5.1.1). Catalysed by L-asparaginase: MTP09_10310; L-asparaginase / beta-aspartyl-peptidase: MTP09_06970, MTP09_07180.
- L-Aspartate => Fumarate. L-Aspartate <=> Fumarate + Ammonia (R00490, EC 4.3.1.1). Catalysed by aspartate ammonia-lyase: aspA (MTP09_04335).
- L-Aspartate <=> L-Asparagine. ATP + L-Aspartate + L-Glutamine + H2O <=> AMP + Diphosphate + L-Asparagine + L-Glutamate (R00578, EC 6.3.5.4). Catalysed by asparagine synthase (glutamine-hydrolysing): asnB (MTP09_01620), asnB (MTP09_10635).
- L-Aspartate => N6-(1,2-Dicarboxyethyl)-AMP. GTP + IMP + L-Aspartate <=> GDP + Orthophosphate + N6-(1,2-Dicarboxyethyl)-AMP (R01135, EC 6.3.4.4). Catalysed by adenylosuccinate synthase: MTP09_04585.
- N6-(1,2-Dicarboxyethyl)-AMP => Fumarate. N6-(1,2-Dicarboxyethyl)-AMP <=> Fumarate + AMP (R01083, EC 4.3.2.2). Catalysed by adenylosuccinate lyase: purB (MTP09_05195).
- L-Aspartate => N-Carbamoyl-L-aspartate. Carbamoyl phosphate + L-Aspartate <=> Orthophosphate + N-Carbamoyl-L-aspartate (R01397, EC 2.1.3.2). Catalysed by aspartate carbamoyltransferase catalytic subunit: MTP09_06930.

This pathway is Alanine, aspartate and glutamate metabolism - Chryseobacterium suipulveris.
KEGG pathway csup00250
Class: Metabolism > Amino acid metabolism
